Heme A biosynthesis in Pseudooceanicola lipolyticus

Class: Porphyrin-containing compound metabolism. Proteins placed by automatic annotation (unreviewed entries).

Sub-pathway: heme A from heme O
Step 1 of 1: heme a synthase (EC 1.17.99.9). Genes: ctaA (CVM52_21360, A0A2M8IVQ8)
  Fe(II)-heme o + 2 A + H2O = Fe(II)-heme a + 2 AH2 [RHEA:63388]
